Urea degradation in Candidatus Accumulibacter aalborgensis

Class: Nitrogen metabolism. Proteins placed by automatic annotation (unreviewed entries).

Sub-pathway: CO(2) and NH(3) from urea (urease route)
Step 1 of 1: urease (EC 3.5.1.5). Genes: ureB (ACCAA_510065, A0A1A8XSG2), ureC (ACCAA_510066, A0A1A8XSG4), ureA (ACCAA_510064, A0A1A8XU01)
  urea + 2 H2O + H(+) = hydrogencarbonate + 2 NH4(+) [RHEA:20557]
